Organism: Musa acuminata
Source: MapMan bin assignment (PLAZA 5.0)

Genes assigned to this bin (1):
- Ma08_g08280

MapMan bin: Chromatin organisation > post-translational histone modification > histone lysine methylation > COMPASS histone trimethylation complex > component ASH2
Identifier: 12.3.3.1.1
Parent bin: Chromatin organisation > post-translational histone modification > histone lysine methylation > COMPASS histone trimethylation complex
